Pathway: Nicotinate and nicotinamide metabolism - Roseibium aggregatum
KEGG pathway ragg00760
Organism: Roseibium aggregatum (Prokaryotes > Bacteria > Alphaproteobacteria > Roseibium)
Derived from the reference map by orthology, which does not show that the pathway is active here.
Class: Metabolism > Metabolism of cofactors and vitamins

## NAD biosynthesis, aspartate => quinolinate => NAD (module M00115, complete in this genome)
Step 1: L-Aspartate => Iminoaspartate. L-Aspartate + Oxygen <=> Iminoaspartate + Hydrogen peroxide (R00481, EC 1.4.3.16). Catalysed by L-aspartate oxidase: QUB73_22935.
Step 2: Iminoaspartate => Quinolinate. Quinolinate + 2 H2O + Orthophosphate <=> Iminoaspartate + Glycerone phosphate (R04292, EC 2.5.1.72). Catalysed by quinolinate synthase: nadA (QUB73_22940).
Step 3: Quinolinate => Nicotinate D-ribonucleotide. Nicotinate D-ribonucleotide + Diphosphate + CO2 <=> Quinolinate + 5-Phospho-alpha-D-ribose 1-diphosphate (R03348, EC 2.4.2.19). Catalysed by nicotinate-nucleotide pyrophosphorylase (carboxylating): nadC (QUB73_22930).
Step 4: Nicotinate D-ribonucleotide <=> Deamino-NAD+. ATP + Nicotinate D-ribonucleotide <=> Diphosphate + Deamino-NAD+ (R03005, EC 2.7.7.1, 2.7.7.18). Catalysed by nicotinate-nucleotide adenylyltransferase: QUB73_21630; bifunctional NMN adenylyltransferase/nudix hydrolase: QUB73_18450.
Step 5: Deamino-NAD+ => NAD+. ATP + Deamino-NAD+ + Ammonia <=> AMP + Diphosphate + NAD+ (R00189, EC 6.3.1.5). Catalysed by NAD+ synthase: QUB73_18305.

## Further reactions
Maleic acid <=> Fumarate (R01087, EC 5.2.1.1). Catalysed by maleate isomerase: QUB73_03915.
Succinate semialdehyde => Succinate. Succinate semialdehyde + NAD+ + H2O <=> Succinate + NADH + H+ (R00713, EC 1.2.1.16). Catalysed by succinate-semialdehyde dehydrogenase / glutarate-semialdehyde dehydrogenase: QUB73_04995, QUB73_16975, QUB73_21765, QUB73_28285, QUB73_29580.
Succinate semialdehyde => Succinate. Succinate semialdehyde + NADP+ + H2O <=> Succinate + NADPH + H+ (R00714, EC 1.2.1.16, 1.2.1.79). Catalysed by succinate-semialdehyde dehydrogenase / glutarate-semialdehyde dehydrogenase: QUB73_04995, QUB73_16975, QUB73_21765, QUB73_28285, QUB73_29580.
Nicotinate D-ribonucleotide => Nicotinate D-ribonucleoside. Nicotinate D-ribonucleotide + H2O <=> Nicotinate D-ribonucleoside + Orthophosphate (R03346, EC 3.1.3.5). Catalysed by 5'-nucleotidase: QUB73_17835; 5'/3'-nucleotidase: surE (QUB73_15900); 5'-nucleotidase / UDP-sugar diphosphatase: QUB73_20990.
Nicotinate D-ribonucleoside <=> Nicotinate. Nicotinate D-ribonucleoside + Orthophosphate <=> Nicotinate + alpha-D-Ribose 1-phosphate + H+ (R02295, EC 2.4.2.1). Catalysed by purine-nucleoside phosphorylase: QUB73_24860.
Deamino-NAD+ => Nicotinate D-ribonucleotide. Deamino-NAD+ + H2O <=> AMP + Nicotinate D-ribonucleotide (R03004, EC 3.6.1.22, 3.6.1.9). Catalysed by NAD+ diphosphatase: nudC (QUB73_26140); nucleoside triphosphate diphosphatase: mazG (QUB73_15225).
NAD+ => Nicotinamide D-ribonucleotide. NAD+ + H2O <=> AMP + Nicotinamide D-ribonucleotide (R00103, EC 3.6.1.22, 3.6.1.9). Catalysed by NAD+ diphosphatase: nudC; nucleoside triphosphate diphosphatase: mazG.
Nicotinamide D-ribonucleotide <=> NAD+. ATP + Nicotinamide D-ribonucleotide <=> Diphosphate + NAD+ (R00137, EC 2.7.7.1, 2.7.7.18). Catalysed by nicotinate-nucleotide adenylyltransferase: QUB73_21630; bifunctional NMN adenylyltransferase/nudix hydrolase: QUB73_18450.
NAD+ => NADP+. ATP + NAD+ <=> ADP + NADP+ (R00104, EC 2.7.1.23). Catalysed by NAD+ kinase: QUB73_12865.
NAD+ <=> NADP+. NADPH + NAD+ <=> NADP+ + NADH (R00112, EC 1.6.1.1). Catalysed by NAD(P) transhydrogenase: sthA (QUB73_17435).
NAD+ => Nicotinamide. NAD+ + Histone N6-acetyl-L-lysine + H2O <=> Nicotinamide + Histone-L-lysine + O-Acetyl-ADP-ribose + H+ (R10633, EC 2.3.1.286). Catalysed by NAD-dependent protein deacetylase/lipoamidase: QUB73_16475.
NAD+ => Nicotinamide. NAD+ + Protein N6-acetyl-L-lysine + H2O <=> Nicotinamide + Protein lysine + O-Acetyl-ADP-ribose + H+ (R10634, EC 2.3.1.286). Catalysed by NAD-dependent protein deacetylase/lipoamidase: QUB73_16475.
NAD+ <=> NADP+. NADPH + NAD+ + H+ <=> NADP+ + NADH + H+ (R13176, EC 7.1.1.1). Catalysed by proton-translocating NAD(P)+ transhydrogenase subunit alpha: QUB73_19220; proton-translocating NAD(P)+ transhydrogenase subunit beta: QUB73_19225.
Nicotinamide D-ribonucleotide <=> Nicotinamide. Nicotinamide D-ribonucleotide + Diphosphate <=> Nicotinamide + 5-Phospho-alpha-D-ribose 1-diphosphate (R01271, EC 2.4.2.12). Catalysed by nicotinamide phosphoribosyltransferase: QUB73_18445.
Nicotinamide D-ribonucleotide => Nicotinate D-ribonucleotide. Nicotinamide D-ribonucleotide + H2O <=> Nicotinate D-ribonucleotide + Ammonia (R02322, EC 3.5.1.42). Catalysed by nicotinamide-nucleotide amidase: QUB73_15170.
Nicotinamide D-ribonucleotide => Nicotinamide-beta-riboside. Nicotinamide D-ribonucleotide + H2O <=> Nicotinamide-beta-riboside + Orthophosphate (R02323, EC 3.1.3.5). Catalysed by 5'-nucleotidase: QUB73_17835; 5'/3'-nucleotidase: surE; 5'-nucleotidase / UDP-sugar diphosphatase: QUB73_20990.
Nicotinamide-beta-riboside <=> Nicotinamide. Nicotinamide-beta-riboside + Orthophosphate <=> Nicotinamide + alpha-D-Ribose 1-phosphate (R02294, EC 2.4.2.1). Catalysed by purine-nucleoside phosphorylase: QUB73_24860.

## Other genes on the map
QUB73_01870

## Modules complete in this genome
NAD biosynthesis, aspartate => quinolinate => NAD (M00115)
